One subsystem of AGORA2 Blautia luti ERR1203942, a genome-scale metabolic model of Blautia luti ERR1203942, version 2.01: 12 reactions and 13 genes.

1. S-adenosylhomocysteine nucleosidase reversible, EC 3.2.2.9
   S-Adenosyl-L-homocysteine + H2O <-> Adenine + S-Ribosyl-L-homocysteine  (cytosol)
   Genes: ERR1203942.contigs.RAST.CDS.3293 and ERR1203942.contigs.RAST.CDS.3293
   MetaNetX MNXR579

2. S-ribosylhomocysteine cleavage enzyme, EC 4.4.1.21
   S-Ribosyl-L-homocysteine -> 4,5-dihydroxy-2,3-pentanedione + L-homocysteine  (cytosol)
   Genes: ERR1203942.contigs.RAST.CDS.2347
   MetaNetX MNXR4623

3. O-Acetyl-L-homoserine acetate-lyase, EC 2.5.1.49
   O-Acetyl-L-homoserine + Reduced thioredoxin + thiosulfate(2-) <-> Acetate + H+ + L-homocysteine + Sulfite + Oxidized thioredoxin  (cytosol)
   Genes: ERR1203942.contigs.RAST.CDS.2186 or ERR1203942.contigs.RAST.CDS.2652 or ERR1203942.contigs.RAST.CDS.276
   MetaNetX MNXR93985

4. cysteine synthase (Thiosulfate), EC 2.5.1.47
   O-Acetyl-L-serine + Reduced thioredoxin + thiosulfate(2-) <-> Acetate + L-cysteine + H+ + Sulfite + Oxidized thioredoxin  (cytosol)
   Genes: ERR1203942.contigs.RAST.CDS.2650
   MetaNetX MNXR82091

5. 5-MethyltetrahydrofolateL-homocysteine S-methyltransferase, EC 2.1.1.13
   5-Methyltetrahydrofolate + L-homocysteine <-> H+ + L-methionine + 5,6,7,8-Tetrahydrofolate  (cytosol)
   Genes: ERR1203942.contigs.RAST.CDS.92 or ERR1203942.contigs.RAST.CDS.975
   MetaNetX MNXR3495

6. Methionine Adenosyltransferase, EC 2.5.1.6
   ATP + H2O + L-methionine -> S-Adenosyl-L-methionine + phosphate + Diphosphate  (cytosol)
   Genes: ERR1203942.contigs.RAST.CDS.3595
   Rhea 21083; KEGG R00177; MetaNetX MNXR101407

7. O-acetylhomoserine (thiol)-lyase, EC 2.5.1.49
   O-Acetyl-L-homoserine + Hydrogen sulfide -> Acetate + H+ + L-homocysteine  (cytosol)
   Genes: ERR1203942.contigs.RAST.CDS.2652 or ERR1203942.contigs.RAST.CDS.276 or ERR1203942.contigs.RAST.CDS.2186
   MetaNetX MNXR30666

8. homoserine O-succinyltransferase, EC 2.3.1.46
   L-homoserine + Succinyl-CoA -> CoA + O-Succinyl-L-homoserine  (cytosol)
   Genes: ERR1203942.contigs.RAST.CDS.2861
   MetaNetX MNXR3051

9. O-succinylhomoserine lyase (H2S), irreversible, EC 4.2.99.9
   Hydrogen sulfide + O-Succinyl-L-homoserine -> H+ + L-homocysteine + Succinate  (cytosol)
   Genes: ERR1203942.contigs.RAST.CDS.2652 or ERR1203942.contigs.RAST.CDS.276 or ERR1203942.contigs.RAST.CDS.2186
   MetaNetX MNXR32404

10. Serine acetyltransferase (EC 2.3.1.30)
   Acetyl-CoA + L-serine -> O-Acetyl-L-serine + CoA  (cytosol)
   Genes: ERR1203942.contigs.RAST.CDS.617
   MetaNetX MNXR4808

11. cysteine synthase, EC 2.5.1.47
   O-Acetyl-L-serine + Hydrogen sulfide -> Acetate + L-cysteine + H+  (cytosol)
   Genes: ERR1203942.contigs.RAST.CDS.2650
   MetaNetX MNXR30965

12. L-Serine Ammonia-Lyase Ec:4.3.1.17
   L-serine -> Ammonium + Pyruvate  (cytosol)
   Genes: ERR1203942.contigs.RAST.CDS.1977 and ERR1203942.contigs.RAST.CDS.1976
   MetaNetX MNXR84190

Subsystem: Methionine and cysteine metabolism